Arginine biosynthesis - Apteryx rowi (Okarito brown kiwi)
KEGG pathway arow00220
Organism: Apteryx rowi (Okarito brown kiwi) (Eukaryotes > Animals > Birds > Palaeognathae)
Genes are placed on KEGG's reference pathway by orthology. The organism may not use every step.
Class: Metabolism > Amino acid metabolism

Urea cycle (module M00029, complete in this genome)
(1) Ammonia => Carbamoyl phosphate. 2 ATP + Ammonia + CO2 + H2O <=> 2 ADP + Orthophosphate + Carbamoyl phosphate (R00149, EC 6.3.4.16). Catalysed by carbamoyl-phosphate synthase (ammonia): CPS1 (112977009).
(2) Carbamoyl phosphate + L-Ornithine => L-Citrulline. Carbamoyl phosphate + L-Ornithine <=> Orthophosphate + L-Citrulline (R01398, EC 2.1.3.3). Catalysed by ornithine carbamoyltransferase: OTC (112969453).
(3) L-Citrulline + L-Aspartate => N-(L-Arginino)succinate. ATP + L-Citrulline + L-Aspartate <=> AMP + Diphosphate + N-(L-Arginino)succinate (R01954, EC 6.3.4.5). Catalysed by argininosuccinate synthase: ASS1 (112964314).
(4) N-(L-Arginino)succinate => L-Arginine + Fumarate. N-(L-Arginino)succinate <=> Fumarate + L-Arginine (R01086, EC 4.3.2.1). Catalysed by argininosuccinate lyase: ASL (112960764).
(5) L-Arginine => L-Ornithine + Urea. L-Arginine + H2O <=> L-Ornithine + Urea (R00551, EC 3.5.3.1). Catalysed by arginase: ARG2 (112974999).

Ornithine-ammonia cycle (module M00978, partly present)
(1) Ammonia => L-Glutamine. ATP + L-Glutamate + Ammonia <=> ADP + Orthophosphate + L-Glutamine (R00253, EC 6.3.1.2). Catalysed by glutamine synthetase: 112963043, GLUL (112975076).
(2) L-Glutamine => Carbamoyl phosphate. 2 ATP + L-Glutamine + HCO3- + H2O <=> 2 ADP + Orthophosphate + L-Glutamate + Carbamoyl phosphate (R00575, EC 6.3.5.5). Catalysed by carbamoyl-phosphate synthase / aspartate carbamoyltransferase / dihydroorotase: CAD (112961056).
(3) Carbamoyl phosphate => L-Citrulline. Reaction R01398 (OTC), as in step 2 of module M00029.
(4) L-Citrulline => N-(L-Arginino)succinate. Reaction R01954 (ASS1), as in step 3 of module M00029.
(5) N-(L-Arginino)succinate => L-Arginine. Reaction R01086 (ASL), as in step 4 of module M00029.
(6) L-Arginine => CO2 + Ammonia. Reaction R13308. No gene is listed for this step.

Further reactions
N-Acetylornithine => L-Ornithine. N-Acetylornithine + H2O <=> Acetate + L-Ornithine (R00669, EC 3.5.1.14). Catalysed by aminoacylase: ACY1 (112968833).
L-Glutamate <=> Ammonia. L-Glutamate + NAD+ + H2O <=> 2-Oxoglutarate + Ammonia + NADH + H+ (R00243, EC 1.4.1.3). Catalysed by glutamate dehydrogenase (NAD(P)+): GLUD1 (112968096).
L-Glutamate <=> Ammonia. L-Glutamate + NADP+ + H2O <=> 2-Oxoglutarate + Ammonia + NADPH + H+ (R00248, EC 1.4.1.3). Catalysed by glutamate dehydrogenase (NAD(P)+): GLUD1.
L-Arginine <=> L-Citrulline. 2 L-Arginine + 4 Oxygen + 3 NADPH + 3 H+ <=> 2 Nitric oxide + 2 L-Citrulline + 3 NADP+ + 4 H2O (R00557, EC 1.14.13.39). Catalysed by nitric-oxide synthase, brain: NOS1 (112976786); nitric-oxide synthase, inducible: NOS2 (112968206); nitric-oxide synthase, endothelial: NOS3 (112963744).
L-Glutamine => Ammonia. L-Glutamine + H2O <=> L-Glutamate + Ammonia (R00256, EC 3.5.1.2, 6.3.5.5). Catalysed by glutaminase: GLS (112978334); carbamoyl-phosphate synthase / aspartate carbamoyltransferase / dihydroorotase: CAD.
2-Oxoglutarate => L-Glutamate. L-Alanine + 2-Oxoglutarate <=> Pyruvate + L-Glutamate (R00258, EC 2.6.1.2). Catalysed by alanine transaminase: 112967189, GPT2 (112963367).
2-Oxoglutarate => L-Glutamate. L-Aspartate + 2-Oxoglutarate <=> Oxaloacetate + L-Glutamate (R00355, EC 2.6.1.1). Catalysed by aspartate aminotransferase, cytoplasmic: GOT1 (112961108); aspartate aminotransferase, mitochondrial: GOT2 (112975167).

Modules complete in this genome
Urea cycle (M00029)
Arginine biosynthesis, ornithine => arginine (M00844)
